A KEGG organism pathway
Organism: Helicobacter winghamensis (Prokaryotes > Bacteria > Campylobacterota > Helicobacter)
Genes are placed on KEGG's reference pathway by orthology. The organism may not use every step.

Reactions
- Phosphatidylcholine => (9Z,12Z,15Z)-Octadecatrienoic acid. Phosphatidylcholine + H2O <=> 1-Acyl-sn-glycero-3-phosphocholine + (9Z,12Z,15Z)-Octadecatrienoic acid (R07859, EC 3.1.1.4). Catalysed by phospholipase A1/A2: A0Z60_08095.
- Phosphatidylcholine => (9Z,12Z,15Z)-Octadecatrienoic acid. Phosphatidylcholine + H2O <=> 2-Acyl-sn-glycero-3-phosphocholine + (9Z,12Z,15Z)-Octadecatrienoic acid (R07860, EC 3.1.1.32). Catalysed by phospholipase A1/A2: A0Z60_08095.

Compounds on the reference map, across all species
Phosphatidylcholine; (9S,13S,15Z)-12-Oxophyto-10,15-dienoate; (9Z,15Z)-(13S)-12,13-Epoxyoctadeca-9,11,15-trienoic acid; (9S,13S,15Z)-12-Oxo-10,11-dihydrophyto-15-enoate; 13(S)-HPOT; (9Z,12Z,15Z)-Octadecatrienoic acid; (-)-Jasmonic acid; 3-Hexenol; Methyl jasmonate; Stearidonic acid; Traumatic acid; Traumatin; 3-Hexenal; 12-Oxo-9(Z)-dodecenoic acid; 13(S)-HOT; (+)-7-Isojasmonic acid; (+)-7-Isomethyljasmonate; Etherolenic acid; Colnelenic acid; 9(S)-HPOT; 9-Oxononanoic acid; 3,6-Nonadienal; 9,10-EOT; 10-OPDA; 9(S)-HOT; OPC8-CoA; trans-2-Enoyl-OPC8-CoA; 3-Oxo-OPC8-CoA; OPC6-CoA; trans-2-Enoyl-OPC6-CoA; 3-Oxo-OPC6-CoA; OPC4-CoA; trans-2-Enoyl-OPC4-CoA; 3-Oxo-OPC4-CoA; (+)-7-Isojasmonic acid CoA; 2(R)-HPOT; 2(R)-HOT; Heptadecatrienal; Norlinolenic acid; Volicitin; 17-Hydroxylinolenic acid; (3Z)-Hex-3-en-1-yl acetate; 9-Hydroxy-12-oxo-10(E),15(Z)-octadecadienoic acid; 9-Hydroxy-12-oxo-15(Z)-octadecenoic acid

The pathway described above: alpha-Linolenic acid metabolism - Helicobacter winghamensis
KEGG pathway hwi00592
Class: Metabolism > Lipid metabolism
